Salmonella enterica subsp. enterica serovar Enteritidis Durban

Carbohydrate-active enzymes of this genome, by CAZy family (locus or protein name [GenBank protein]).
Taxonomy ID: 149539
Lineage: cellular organisms; Bacteria; Pseudomonadati; Pseudomonadota; Gammaproteobacteria; Enterobacterales; Enterobacteriaceae; Salmonella; Salmonella enterica; Salmonella enterica subsp. enterica
Glycoside Hydrolases (GH) in 47 proteins; GlycosylTransferases (GT) in 39 proteins; Carbohydrate Esterases (CE) in 3 proteins; Carbohydrate-Binding Modules (CBM) in 12 proteins

GH1
  CS37_14910 [AHW02547.1]
  CS37_18550 [AHW03240.1]
GH3
  CS37_10900 [AHW01788.1]
  CS37_09510 [AHW01526.1]
GH4
  CS37_08930 [AHW01419.1]
  CS37_21060 [AHW03695.1]
GH8
  CS37_17735 [AHW03085.1]
GH13
  CS37_07715 [AHW01186.1]
  CS37_17995 (MalS) [AHW03134.1]
  CS37_21725 [AHW03821.1]
  CS37_05390 [AHW00748.1]
GH18+CBM5
  CS37_00085 [AHV99749.1]
GH19
  CS37_05965 (fragment) [AHW00858.1]
GH19+CBM73
  CS37_01195 [AHV99967.1]
GH23
  CS37_12890 [AHW02162.1]
  CS37_06345 (EmtA) [AHW00928.1]
  CS37_14005 [AHW02372.1]
  CS37_22425 [AHW03945.1]
  CS37_15215 (MltC) [AHW02606.1]
GH23+CBM50+CBM50
  CS37_01330 (MltD) [AHV99988.1]
GH24
  CS37_13330 [AHW02246.1]
  CS37_17675 (fragment) [AHW03073.1]
  CS37_22545 (fragment) [AHW03974.1]
  CS37_05895 [AHW00845.1]
GH31
  CS37_00210 [AHV99773.1]
  CS37_18415 [AHW03218.1]
  CS37_19705 [AHW03447.1]
GH33
  CS37_09305 [AHW01487.1]
GH37
  CS37_17665 (TreF) [AHW03071.1]
  CS37_06360 (TreA) [AHW00931.1]
GH43
  CS37_00755 [AHV99881.1]
GH73
  CS37_09645 (FlgJ) [AHW01553.1]
  CS37_17985 [AHW03132.1]
GH77
  CS37_17220 (MalQ) [AHW02985.1]
GH102
  CS37_14580 (MltA) [AHW02486.1]
GH103
  CS37_13775 [AHW02327.1]
GH105
  CS37_05640 [AHW00795.1]
GH108
  CS37_07185 [AHW01085.1]
  CS37_00075 [AHV99747.1]
GH127
  CS37_18070 [AHW03149.1]
GHnc
  CS37_18645 [AHW03257.1]
  CS37_22840 [AHW04025.1]
GT1
  CS37_13490 [AHW02275.1]
GT2
  CS37_11510 [AHW01900.1]
  CS37_10500 [AHW01709.1]
  CS37_17745 (BcsA) [AHW03087.1]
  CS37_10635 [AHW01736.1]
  CS37_09800 [AHW01583.1]
  CS37_02730 [AHW00252.1]
  CS37_18210 [AHW03177.1]
  CS37_10510 [AHW01711.1]
  CS37_12020 (short fragment) [AHW01997.1]
  CS37_10655 [AHW01740.1]
GT4
  CS37_18270 [AHW03189.1]
  CS37_18285 [AHW03192.1]
  CS37_10505 [AHW01710.1]
  CS37_10610 [AHW01731.1]
  CS37_18245 [AHW03184.1]
  CS37_10580 [AHW01725.1]
GT5
  CS37_17325 (GlgA) [AHW03005.1]
GT8
  CS37_18260 [AHW03187.1]
  CS37_18265 [AHW03188.1]
GT9
  CS37_18235 [AHW03182.1]
  CS37_18290 [AHW03193.1]
  CS37_18230 [AHW03181.1]
GT19
  CS37_01175 (LpxB) [AHV99963.1]
GT20
  CS37_05560 [AHW00779.1]
GT26
  CS37_19280 [AHW03374.1]
GT28
  CS37_00645 (MurG) [AHV99859.1]
GT30
  CS37_18295 [AHW03194.1]
GT35
  CS37_17225 [AHW02986.1]
  CS37_17320 [AHW03004.1]
GT51
  CS37_17120 (MrcA) [AHW02965.1]
  CS37_12715 [AHW02127.1]
  CS37_00975 (MrcB) [AHV99923.1]
  CS37_16290 (MtgA) [AHW02809.1]
GT56
  CS37_19270 [AHW03372.1]
GT73
  CS37_18250 [AHW03185.1]
GT83
  CS37_11525 (ArnT) [AHW01903.1]
GT119
  CS37_00640 [AHV99858.1]
GTnc
  CS37_10645 [AHW01738.1]
CE8
  CS37_03790 [AHW00442.1]
CE9
  CS37_03330 (NagA) [AHW00362.1]
CE11
  CS37_00675 (LpxC) [AHV99865.1]
CBM34+GH13
  CS37_01950 [AHW00103.1]
CBM48+GH13
  CS37_07720 [AHW01187.1]
  CS37_17335 [AHW03007.1]
  CS37_07710 [AHW01185.1]
  CS37_17340 [AHW03008.1]
CBM50
  CS37_14840 [AHW02533.1]
  CS37_05745 [AHW00816.1]
  CS37_14240 (NlpD) [AHW02418.1]
  CS37_13595 [AHW02296.1]